L-phenylalanine biosynthesis in Mycetocola zhadangensis

Class: Amino-acid biosynthesis. Proteins placed by automatic annotation (unreviewed entries).

Sub-pathway: phenylpyruvate from prephenate
Step 1 of 1: prephenate dehydratase (EC 4.2.1.51). Genes: pheA (D9V28_15765, A0A3L7ISR5)
  prephenate + H(+) = 3-phenylpyruvate + CO2 + H2O [RHEA:21648]
